# Cysteine and methionine metabolism - Sphingomonas rhizophila
KEGG pathway srhi00270
Organism: Sphingomonas rhizophila (Prokaryotes > Bacteria > Alphaproteobacteria > Sphingomonas)
Derived from the reference map by orthology, which does not show that the pathway is active here.
Class: Metabolism > Amino acid metabolism

Cysteine and methionine are sulfur-containing amino acids. Cysteine is synthesized from serine through different pathways in different organism groups. In bacteria and plants, cysteine is converted from serine (via acetylserine) by transfer of hydrogen sulfide. In animals, methionine-derived homocysteine is used as sulfur source and its condensation product with serine (cystathionine) is converted to cysteine. Cysteine is metabolized to pyruvate in multiple routes. Methionine is an essential amino acid, which animals cannot synthesize. In bacteria and plants, methionine is synthesized from aspartate. S-Adenosylmethionine (SAM), synthesized from methionine and ATP, is a methyl group donor in many important transfer reactions including DNA methylation for regulation of gene expression. SAM may also be used to regenerate methionine in the methionine salvage pathway.

Cysteine biosynthesis, serine => cysteine (module M00021, complete in this genome)
1. L-Serine <=> O-Acetyl-L-serine. L-Serine + Acetyl-CoA <=> O-Acetyl-L-serine + CoA (R00586, EC 2.3.1.30). Catalysed by serine O-acetyltransferase: H9L12_07550.
2. O-Acetyl-L-serine + Hydrogen sulfide => L-Cysteine. O-Acetyl-L-serine + Hydrogen sulfide <=> L-Cysteine + Acetate (R00897, EC 2.5.1.47). Catalysed by cysteine synthase: cysK (H9L12_02485).

Methionine biosynthesis, aspartate => homoserine => methionine (module M00017, partly present)
1. L-Aspartate => 4-Phospho-L-aspartate. Reaction R00480. No gene is listed for this step.
2. 4-Phospho-L-aspartate => L-Aspartate 4-semialdehyde. L-Aspartate 4-semialdehyde + Orthophosphate + NADP+ <=> 4-Phospho-L-aspartate + NADPH + H+ (R02291, EC 1.2.1.11). Catalysed by aspartate-semialdehyde dehydrogenase: H9L12_04435.
3. L-Aspartate 4-semialdehyde <=> L-Homoserine. L-Homoserine + NAD+ <=> L-Aspartate 4-semialdehyde + NADH + H+ (R01773, EC 1.1.1.3). Catalysed by homoserine dehydrogenase: H9L12_10680. Alternatively: L-Homoserine + NADP+ <=> L-Aspartate 4-semialdehyde + NADPH + H+ (R01775, EC 1.1.1.3). Catalysed by homoserine dehydrogenase: H9L12_10680.
4. L-Homoserine <=> O-Succinyl-L-homoserine. Succinyl-CoA + L-Homoserine <=> CoA + O-Succinyl-L-homoserine (R01777, EC 2.3.1.46). Catalysed by homoserine O-acetyltransferase/O-succinyltransferase: H9L12_02350.
5. O-Succinyl-L-homoserine => L-Cystathionine. Reaction R03260. No gene is listed for this step.
6. From the product of step 3: L-Homoserine => O-Phospho-L-homoserine. ATP + L-Homoserine <=> ADP + O-Phospho-L-homoserine (R01771, EC 2.7.1.39). Catalysed by homoserine kinase: H9L12_10690.
7. O-Phospho-L-homoserine => L-Cystathionine. Reaction R13363. No gene is listed for this step.
8. L-Cystathionine => L-Homocysteine. Reaction R01286. No gene is listed for this step.
9. L-Homocysteine => L-Methionine. 5-Methyltetrahydrofolate + L-Homocysteine <=> Tetrahydrofolate + L-Methionine (R00946, EC 2.1.1.13). Catalysed by 5-methyltetrahydrofolate--homocysteine methyltransferase: metH (H9L12_08695), H9L12_08700.

Methionine degradation (module M00035, partly present)
1. L-Methionine => S-Adenosyl-L-methionine. Orthophosphate + Diphosphate + S-Adenosyl-L-methionine <=> ATP + L-Methionine + H2O (R00177, EC 2.5.1.6). Catalysed by S-adenosylmethionine synthetase: H9L12_02120.
2. S-Adenosyl-L-methionine => S-Adenosyl-L-homocysteine. S-Adenosyl-L-methionine + DNA cytosine <=> S-Adenosyl-L-homocysteine + 5-Methylcytosine in DNA (R04858, EC 2.1.1.37). Catalysed by DNA (cytosine-5)-methyltransferase 1: dcm (H9L12_10095).
3. S-Adenosyl-L-homocysteine => L-Homocysteine. S-Adenosyl-L-homocysteine + H2O <=> Adenosine + L-Homocysteine (R00192, EC 3.13.2.1). Catalysed by adenosylhomocysteinase: H9L12_04480.
4. L-Serine + L-Homocysteine => L-Cystathionine. Reaction R01290. No gene is listed for this step.

Further reactions
* 5'-Methylthioadenosine => S-Methyl-5-thio-D-ribose 1-phosphate. 5'-Methylthioadenosine + Orthophosphate <=> Adenine + S-Methyl-5-thio-D-ribose 1-phosphate (R01402, EC 2.4.2.28). Catalysed by purine-nucleoside/S-methyl-5'-thioadenosine phosphorylase / adenosine deaminase: pgeF (H9L12_09980).
* 4-Methylthio-2-oxobutanoic acid => L-Methionine. 4-Methylthio-2-oxobutanoic acid + L-Glutamate <=> L-Methionine + 2-Oxoglutarate (R07396, EC 2.6.1.57). Catalysed by aromatic-amino-acid transaminase: H9L12_06970.
* L-Methionine => Methanethiol. L-Methionine + H2O <=> Methanethiol + Ammonia + 2-Oxobutanoate (R00654, EC 4.4.1.11). Catalysed by methionine-gamma-lyase: H9L12_09975.
* L-Homoserine => O-Acetyl-L-homoserine. Acetyl-CoA + L-Homoserine <=> CoA + O-Acetyl-L-homoserine (R01776, EC 2.3.1.31). Catalysed by homoserine O-acetyltransferase/O-succinyltransferase: H9L12_02350.
* 2-Oxobutanoate <=> (S)-2-Aminobutanoate. (S)-2-Aminobutanoate + 2-Oxoglutarate <=> 2-Oxobutanoate + L-Glutamate (R10991, EC 2.6.1.42). Catalysed by branched-chain amino acid aminotransferase: H9L12_03625.
* (S)-2-Aminobutanoate => gamma-L-Glutamyl-L-2-aminobutyrate. ATP + L-Glutamate + (S)-2-Aminobutanoate <=> ADP + Orthophosphate + gamma-L-Glutamyl-L-2-aminobutyrate (R10993, EC 6.3.2.2). Catalysed by glutamate---cysteine ligase: H9L12_09280.
* gamma-L-Glutamyl-L-2-aminobutyrate => Ophthalmate. ATP + gamma-L-Glutamyl-L-2-aminobutyrate + Glycine <=> ADP + Orthophosphate + Ophthalmate (R10994, EC 6.3.2.3). Catalysed by glutathione synthase: H9L12_00080, gshB (H9L12_06745).
* O-Phospho-L-serine <=> 3-Phosphonooxypyruvate. O-Phospho-L-serine + 2-Oxoglutarate <=> 3-Phosphonooxypyruvate + L-Glutamate (R04173, EC 2.6.1.52). Catalysed by phosphoserine aminotransferase: H9L12_00660.
* 3-Phosphonooxypyruvate <=> 3-Phospho-D-glycerate. 3-Phospho-D-glycerate + NAD+ <=> 3-Phosphonooxypyruvate + NADH + H+ (R01513, EC 1.1.1.95). Catalysed by D-3-phosphoglycerate dehydrogenase / 2-oxoglutarate reductase: H9L12_00655.
* O-Phospho-L-serine => L-Cysteine. O-Phospho-L-serine + Hydrogen sulfide <=> L-Cysteine + Orthophosphate (R07274, EC 2.5.1.47). Catalysed by cysteine synthase: cysK.
* L-Methionine S-oxide => L-Methionine. L-Methionine + Thioredoxin disulfide + H2O <=> L-Methionine S-oxide + Thioredoxin (R02025, EC 1.8.4.14). Catalysed by L-methionine (R)-S-oxide reductase: H9L12_08645.
* (2R)-3-Sulfolactate <=> 3-Sulfopyruvate. (2R)-3-Sulfolactate + NAD+ <=> 3-Sulfopyruvate + NADH + H+ (R07136, EC 1.1.1.37). Catalysed by malate dehydrogenase: mdh (H9L12_08780).

Compounds on the reference map, across all species
S-Adenosyl-L-methionine; S-Adenosyl-L-homocysteine; Pyruvate; L-Alanine; L-Aspartate; Glutathione; Sulfate; L-Serine; L-Methionine; Sulfite; L-Cysteine; 2-Oxobutanoate; L-Homocysteine; 5'-Methylthioadenosine; 3-Phospho-D-glycerate; L-Homoserine; Hydrogen sulfide; Methanethiol; L-Aspartate 4-semialdehyde; L-Cystine; L-Cysteate; 3-Sulfino-L-alanine; D-Cysteine; Mercaptopyruvate; O-Acetyl-L-serine; O-Phospho-L-serine; O-Acetyl-L-homoserine; O-Phospho-L-homoserine; O-Succinyl-L-homoserine; S-Adenosylmethioninamine; 4-Methylthio-2-oxobutanoic acid; 1-Aminocyclopropane-1-carboxylate; L-Homocystine; Thiocysteine; Dehydroalanine; L-Cystathionine; (S)-2-Aminobutanoate; L-Methionine S-oxide; 4-Phospho-L-aspartate; 5-Methylthio-D-ribose; N-Formylmethionine; 3-Phosphonooxypyruvate; S-Inosyl-L-homocysteine; S-Ribosyl-L-homocysteine; S-Methyl-5-thio-D-ribose 1-phosphate; S-Methyl-5-thio-D-ribulose 1-phosphate; Nicotianamine; Aminoacyl-L-methionine; S-Glutathionyl-L-cysteine; 3-Sulfinylpyruvate; 3-Sulfopyruvate; 3-Mercaptolactate; S-Sulfo-L-cysteine; Ethylene; 3-(Methylthio)propanoate; Sulfur dioxide; 1-Deoxy-D-xylulose 5-phosphate; HSO3-; (S)-3-Sulfolactate; (2R)-3-Sulfolactate; 1,2-Dihydroxy-5-(methylthio)pent-1-en-3-one; 2,3-Diketo-5-methylthiopentyl-1-phosphate; 2-Hydroxy-3-keto-5-methylthiopentenyl-1-phosphate; N-Acyl-L-homoserine lactone; 5'-S-Methyl-5'-thioinosine; gamma-L-Glutamyl-L-2-aminobutyrate; Ophthalmate; S-Methyl-1-thio-D-xylulose 5-phosphate

Modules complete in this genome
* Cysteine biosynthesis, serine => cysteine (M00021)

Related pathways
* Glycolysis / Gluconeogenesis; Alanine, aspartate and glutamate metabolism; Glycine, serine and threonine metabolism; Valine, leucine and isoleucine biosynthesis; Taurine and hypotaurine metabolism; Glutathione metabolism; Pyruvate metabolism; Propanoate metabolism; Pantothenate and CoA biosynthesis; Terpenoid backbone biosynthesis; Sulfur metabolism
